S-adenosyl-L-methionine biosynthesis in Ligilactobacillus ceti DSM 22408

Class: Amino-acid biosynthesis. Proteins placed by automatic annotation (unreviewed entries).

Sub-pathway: S-adenosyl-L-methionine from L-methionine
Step 1 of 1: methionine adenosyltransferase (EC 2.5.1.6). Genes: metK (IV53_GL000451, A0A0R2KQ15)
  L-methionine + ATP + H2O = S-adenosyl-L-methionine + phosphate + diphosphate [RHEA:21080]
